Pathway: Sulfur relay system - Teredinibacter turnerae
KEGG pathway ttu04122
Organism: Teredinibacter turnerae (Prokaryotes > Bacteria > other Gammaproteobacteria > Teredinibacter)
Projected from a reference pathway through KEGG orthologs, so not all of it need apply to this organism.
Class: Genetic Information Processing > Folding, sorting and degradation

Ubiquitin and ubiquitin-like proteins (Ubls) are signalling messengers that control many cellular functions, such as cell proliferation, apoptosis, and DNA repair. It is suggested that Ub-protein modification evolved from prokaryotic sulfurtransfer systems. Molybdenum cofactor (Moco) and thiamin are sulfur-containing cofactors whose biosynthesis includes a key sulfur transfer step that uses unique sulfur carrier proteins, MoaD and ThiS. Ubiquitin, MoaD, and ThiS are all structurally related proteins whose C-termini are activated through adenylation by homologous E1-like enzymes. s2T biosynthesis may share similar chemistry with Moco and thiamin synthesis. In Saccharomyces cerevisiae, Urm1 and Uba4 function as part of a ubl protein conjugation system, though they have sequence homology to bacterial sulfur-transfer enzymes and the ability to function in sulfur transfer.

Interactions and regulation (reference wiring, genes placed by orthology):
  Key: -> activation, -| inhibition, => induced expression, =| repressed expression, --- binding, -+- dissociation, ..> indirect effect, -/- lost interaction, ... state change.
  iscS/nifS -> TERTU_3570 [TST]/TERTU_4548 [TST]
  iscS/nifS -> TERTU_1123 [tusA]/TERTU_1025 [tusA]
  moaD/TERTU_0466 [moaD] --- TERTU_3842 [moeB]/TERTU_3905 [moeZR]
  moaD/TERTU_0466 [moaD] -> moaE
  iscS/nifS -> TERTU_3842 [moeB]/TERTU_3905 [moeZR]
  iscS/nifS -> thiI

Genes:
  iscS (TERTU_2648): cysteine desulfurase [K04487; EC 2.8.1.7]
  nifS (TERTU_1589): cysteine desulfurase NifS [K04487; EC 2.8.1.7]
  TERTU_3570: conserved hypothetical protein [K01011; EC 2.8.1.1, 2.8.1.2]
  TERTU_4548: rhodanese domain protein [K01011; EC 2.8.1.1, 2.8.1.2]
  TERTU_1123: SirA family protein [K04085; EC 2.8.1.-]
  TERTU_1025: SirA family protein [K04085; EC 2.8.1.-]
  mnmA (TERTU_1751): tRNA U34 sulfurtransferase [K00566; EC 2.8.1.13]
  moaE (TERTU_0995): molybdopterin converting factor, subunit 2 [K03635; EC 2.8.1.12]
  moaA (TERTU_3185): molybdenum cofactor biosynthesis protein A [K03639; EC 4.1.99.22]
  moaD (TERTU_0996): molybdopterin converting factor, subunit 1 [K03636]
  TERTU_0466: conserved hypothetical protein [K03636]
  TERTU_3842: ThiF domain containing protein [K21029; EC 2.7.7.80]
  TERTU_3905: conserved hypothetical protein [K21147; EC 2.7.7.80, 2.7.7.-, 2.8.1.11, 2.8.1.-]
  moaC (TERTU_0997): molybdenum cofactor biosynthesis protein C [K03637; EC 4.6.1.17]
  moaB (TERTU_3186): molybdenum cofactor biosynthesis protein B [K03638; EC 2.7.7.75]
  thiI (TERTU_4420): thiamine biosynthesis/tRNA modification protein ThiI [K03151; EC 2.8.1.4]
  thiS (TERTU_2622): thiamine biosynthesis protein ThiS [K03154]
  TERTU_3904: conserved hypothetical protein [K21140; EC 3.13.1.6]
